A KEGG organism pathway
Organism: Formica exsecta (narrow-headed ant) (Eukaryotes > Animals > Insects > Hymenoptera)
Derived from the reference map by orthology, which does not show that the pathway is active here.

## Reaction sequence 1 (genes listed for only part of it)
(1) Heparan sulfate <=> (GlcA)2 (GlcN)1 (GlcNAc)1 (LIdoA)1 (S)4. Heparan sulfate + H2O <=> Heparan sulfate + G13034 (R07811, EC 3.2.1.166). Catalysed by heparanase: 115237339.
(2) (GlcA)2 (GlcN)1 (GlcNAc)1 (LIdoA)1 (S)4 => (GlcA)2 (GlcN)1 (GlcNAc)1 (LIdoA)1 (S)3. G13034 + H2O <=> G13035 + Sulfate (R07812, EC 3.1.6.13). Catalysed by iduronate 2-sulfatase: Ids (115235396).
(3) (GlcA)2 (GlcN)1 (GlcNAc)1 (LIdoA)1 (S)3 => (GlcA)2 (GlcN)1 (GlcNAc)1 (S)3. Reaction R07813. No gene is listed for this step.
(4) (GlcA)2 (GlcN)1 (GlcNAc)1 (S)3 => (GlcA)2 (GlcN)1 (GlcNAc)1 (S)2. G13036 + H2O <=> G13037 + Sulfate (R07814, EC 3.10.1.1). Catalysed by N-sulfoglucosamine sulfohydrolase: Sgsh (115235971).
(5) (GlcA)2 (GlcN)1 (GlcNAc)1 (S)2 => (GlcA)2 (GlcNAc)2 (S)2. Acetyl-CoA + G13037 <=> CoA + G13038 (R07815, EC 2.3.1.78). Catalysed by heparan-alpha-glucosaminide N-acetyltransferase: 115233513, 115237085.
(6) (GlcA)2 (GlcNAc)2 (S)2 => (GlcA)2 (GlcNAc)1 (S)2. G13038 + H2O <=> G13039 + N-Acetyl-D-glucosamine (R07816, EC 3.2.1.50). Catalysed by alpha-N-acetylglucosaminidase: Naglu (115239417).
(7) (GlcA)2 (GlcNAc)1 (S)2 => (GlcA)2 (GlcNAc)1 (S)1. Reaction R07817. No gene is listed for this step.
(8) (GlcA)2 (GlcNAc)1 (S)1 => (GlcA)1 (GlcNAc)1 (S)1. G13040 + H2O <=> G09660 + D-Glucuronate (R07818, EC 3.2.1.31). Catalysed by beta-glucuronidase: 115238614.
(9) (GlcA)1 (GlcNAc)1 (S)1 => (GlcA)1 (GlcNAc)1. G09660 + H2O <=> G02632 + Sulfate (R07819, EC 3.1.6.14). Catalysed by N-acetylglucosamine-6-sulfatase: 115237451.

## Reaction sequence 2 (genes listed for only part of it)
(1) Keratan sulfate => (Gal)2 (GlcNAc)2 (S)3. Reaction R07805. No gene is listed for this step.
(2) (Gal)2 (GlcNAc)2 (S)3 => (Gal)2 (GlcNAc)2 (S)2. Reaction R07806. No gene is listed for this step.
(3) (Gal)2 (GlcNAc)2 (S)2 => (Gal)1 (GlcNAc)2 (S)2. G01977 + H2O <=> G13073 + D-Galactose (R07807, EC 3.2.1.23). Catalysed by beta-galactosidase: 115245004.
(4) (Gal)1 (GlcNAc)2 (S)2 => (Gal)1 (GlcNAc)2 (S)1. G13073 + H2O <=> G13074 + Sulfate (R07808, EC 3.1.6.14). Catalysed by N-acetylglucosamine-6-sulfatase: 115237451.
(5) (Gal)1 (GlcNAc)2 (S)1 => (Gal)1 (GlcNAc)1 (S)1. G13074 + H2O <=> G01391 + N-Acetyl-D-glucosamine (R07809, EC 3.2.1.52). Catalysed by hexosaminidase: Hexo1 (115233389).
* Alternative to steps 4-5: (Gal)1 (GlcNAc)2 (S)2 => (Gal)1 (GlcNAc)1 (S)1. G13073 + H2O <=> G01391 + N-Acetyl-D-glucosamine 6-sulfate (R07810, EC 3.2.1.52). Catalysed by hexosaminidase: Hexo1.

## Reaction sequence 3 (genes listed for only part of it)
(1) Dermatan sulfate => (GalNAc)2 (GlcA)1 (LIdoA)1 (S)3. Reaction R07820. No gene is listed for this step.
(2) (GalNAc)2 (GlcA)1 (LIdoA)1 (S)3 => (GalNAc)2 (GlcA)1 (LIdoA)1 (S)2. G13041 + H2O <=> G13042 + Sulfate (R07821, EC 3.1.6.13). Catalysed by iduronate 2-sulfatase: Ids.
(3) (GalNAc)2 (GlcA)1 (LIdoA)1 (S)2 => (GalNAc)2 (GlcA)1 (S)2. Reaction R07822. No gene is listed for this step.
(4) (GalNAc)2 (GlcA)1 (S)2 => (GalNAc)2 (GlcA)1 (S)1. G12336 + H2O <=> G13043 + Sulfate (R07823, EC 3.1.6.12). Catalysed by arylsulfatase B: 115234886, 115234996, 115242453.
(5) (GalNAc)2 (GlcA)1 (S)1 => DWA-2. G13043 + H2O <=> DWA-2 + N-Acetylgalactosamine (R07824, EC 3.2.1.35). Catalysed by hyaluronoglucosaminidase: 115246141.

## Further reactions
* (GalNAc)2 (GlcA)1 (S)2 => DWA-2. G12336 + H2O <=> DWA-2 + N-Acetylgalactosamine 4-sulfate (R07825, EC 3.2.1.35). Catalysed by hyaluronoglucosaminidase: 115246141.
* Hyaluronic acid => (GlcA)2 (GlcNAc)2. Hyaluronic acid + H2O <=> Hyaluronic acid + G00526 (R10905, EC 3.2.1.35). Catalysed by hyaluronoglucosaminidase: 115246141.
* (GlcA)2 (GlcNAc)2 => (GlcA)1 (GlcNAc)2. G00526 + H2O <=> G00711 + D-Glucuronate (R10830, EC 3.2.1.31). Catalysed by beta-glucuronidase: 115238614.

The pathway described above: Glycosaminoglycan degradation - Formica exsecta (narrow-headed ant)
KEGG pathway fex00531
Class: Metabolism > Glycan biosynthesis and metabolism
